Organism: Physcomitrium patens
Source: MapMan bin assignment (MapMan store resource 542)

Genes assigned to this bin (1):
- pp3c2_15450v3.1

MapMan bin: RNA biosynthesis > RNA polymerase III-dependent transcription > TFIIIf transcription factor heterodimer > small subunit NRPC15
Identifier: 15.4.6.1
Parent bin: RNA biosynthesis > RNA polymerase III-dependent transcription > TFIIIf transcription factor heterodimer
